Gut microbiome atlas model msp_1869, a genome-scale metabolic model of unclassified Holdemanella (metagenomic species pangenome msp_1869): subsystems with one or two reactions
The model file names no subsystems; reactions are grouped by the subsystem or pathway that their identifiers have in BiGG, VMH, KEGG or MetaCyc, so a group may be only a fragment of its pathway.

(aminomethyl)phosphonate degradation
- H2O + PPi -> 2 Phosphate + 2 H+ in the cytosol. Pyrophosphate phosphohydrolase (EC 3.6.1.1), no gene assigned.

Pentose and glucuronate interconversions
- H2O + NADP + 2,5-Dioxopentanoate -> NADPH + 2-Oxoglutarate + 2 H+ in the cytosol. 2,5-dioxopentanoate:NADP+ 5-oxidoreductase (EC 1.2.1.26), no gene assigned.
- NADP + Xylose <-> NADPH + H+ + D-Xylonolactone in the cytosol. D-xylose:NADP+ 1-oxidoreductase (EC 1.1.1.179), no gene assigned.

Synthesis and degradation of ketone bodies
- HMG-CoA <-> Acetyl-CoA + Acetoacetate in the cytosol. (S)-3-Hydroxy-3-methylglutaryl-CoA acetoacetate-lyase (EC 4.1.3.4), no gene assigned.
- Succinyl-CoA + Acetoacetate <-> Succinate + Acetoacetyl-CoA in the cytosol. Succinyl-CoA:3-oxo-acid CoA-transferase (EC 2.8.3.5), no gene assigned.

Sulfur metabolism
- H2O + 3-phosphoadenylylsulfate -> Phosphate + H+ + APS in the cytosol. 3'-Phospho-5'-adenylyl sulfate 3'(2')-phosphohydrolase (EC 3.1.3.7), no gene assigned.
- H2O + O2 + Sulfite -> H2O2 + Sulfate + H+ in the cytosol. Sulfite:oxygen oxidoreductase (EC 1.8.3.1), no gene assigned.

Ubiquinone and other terpenoid-quinone biosynthesis
- 2-Oxoglutarate + L-Tyrosine <-> L-Glutamate + p-hydroxyphenylpyruvate in the cytosol. L-Tyrosine:2-oxoglutarate aminotransferase (EC 2.6.1.1, 2.6.1.1, 2.6.1.9, 2.6.1.5, 2.6.1.57, 2.6.1.9), no gene assigned.
- 2-Oxoglutarate + H+ + Isochorismate -> CO2 + 2-Succinyl-5-enolpyruvyl-6-hydroxy-3-cyclohexene-1-carboxylate in the cytosol. 2-succinyl-5-enolpyruvyl-6-hydroxy-3-cyclohexene-1-carboxylate (EC 2.2.1.9), no gene assigned.

beta-Alanine metabolism
- H2O + NAD + 3-Aminopropanal -> NADH + 2 H+ + beta-Alanine in the cytosol. beta-Aminopropion aldehyde:NAD+ oxidoreductase (EC 1.2.1.3), no gene assigned.
- Acrylyl-CoA + FADH2 -> FAD + Propionyl-CoA in the cytosol. Propanoyl-CoA:(acceptor) 2,3-oxidoreductase (EC 1.3.99.3), no gene assigned.

Folate biosynthesis
- ATP + L-Glutamate + Tetrahydrofolate -> ADP + Phosphate + H+ + THF-L-glutamate in the cytosol. Tetrahydrofolate:L-glutamate gamma-ligase (ADP-forming) (EC 6.3.2.17), no gene assigned.
- ATP + L-Glutamate + Dihydropteroate -> ADP + Phosphate + H+ + Dihydrofolate in the cytosol. 7,8-dihydropteroate:L-glutamate ligase (ADP-forming) (EC 6.3.2.12, 6.3.2.17), no gene assigned.

glycerol degradation V
- Phosphoenolpyruvate + Glycerone -> Pyruvate + Glycerone-phosphate in the cytosol. Phosphoenolpyruvate:glycerone phosphotransferase (EC 2.7.1.121), no gene assigned.

Carbon fixation in photosynthetic organisms
- D-fructose-6-phosphate + Glyceraldehyde3-phosphate <-> D-Xylulose5-phosphate + D-Erythrose4-phosphate in the cytosol. D-Fructose 6-phosphate:D-glyceraldehyde-3-phosphate glycolaldehyde (EC 2.2.1.1), no gene assigned.

Biotin metabolism
- PPi + Biotinyl-5-AMP -> ATP + H+ + BIOT in the cytosol. Biotin:CoA ligase (AMP-forming) (EC 6.2.1.11, 6.3.4.9, 6.3.4.10, 6.3.4.11, 6.3.4.15), no gene assigned.
- Biotinyl-5-AMP + Apo-[carboxylase] -> AMP + Holo-[carboxylase] in the cytosol. Biotinyl-5'-AMP:apo-[carboxylase] ligase (AMP-forming) (EC 6.3.4.9, 6.3.4.10, 6.3.4.11, 6.3.4.15), no gene assigned.

Inositol phosphate metabolism
- H2O + Inositol 1-phosphate -> Phosphate + H+ + L-Inositol in the cytosol. myo-Inositol 1-phosphate phosphahydrolase (EC 3.1.3.25), no gene assigned.
- H2O + Inositol 4-phosphate -> Phosphate + H+ + L-Inositol in the cytosol. myo-Inositol 4-phosphate phosphahydrolase (EC 3.1.3.25), no gene assigned.

Benzoate degradation
- NADPH + O2 + 2 H+ + 4-Hydroxybenzoate -> H2O + NADP + CO2 + Quinol in the cytosol. 4-hydroxybenzoate,NADPH:oxygen oxidoreductase (1-hydroxylating, (EC 1.14.13.64), no gene assigned.
- H+ + Glutaconyl-1-CoA -> CO2 + Crotonyl-CoA in the cytosol. Glutaconyl-1-CoA carboxy-lyase (EC 4.1.1.70), no gene assigned.

Nitrogen metabolism
- ADP + Carbamoylphosphate -> ATP + H+ + Carbamate in the cytosol. ATP:carbamate phosphotransferase (EC 2.7.2.2), no gene assigned.

succinoglycan biosynthesis
- UDP-galactose + Undecaprenylphosphate <-> UMP + alpha-D-Galactosyl-diphosphoundecaprenol in the cytosol. UDP galactose:undecaprenyl-phosphate galactose phosphotransferase (EC 2.7.8.6), no gene assigned.

sedoheptulose bisphosphate bypass
- ATP + Sedoheptulose7-phosphate -> ADP + Sedoheptulose 1,7-bisphosphate in the cytosol. ATP:Sedoheptulose 7-phosphate 1-phosphotransferase (EC 2.7.1.11), no gene assigned.

L-lysine biosynthesis I
- Pyruvate + L-Aspartate4-semialdehyde -> 2 H2O + H+ + Dihydrodipicolinate in the cytosol. L-Aspartate-4-semialdehyde hydro-lyase (adding pyruvate and (EC 4.2.1.52), no gene assigned.

Tyrosine metabolism
- ATP + CoA + H+ + 4-Hydroxyphenylacetate -> PPi + AMP + 4-Hydroxyphenylacetyl-CoA in the cytosol. 4-Hydroxyphenylacetate:CoA ligase (AMP-forming) (EC 6.2.1.30, 6.2.1.-), no gene assigned.
- NADH + H+ + 3,4-Dihydroxymandelaldehyde -> NAD + 3,4-Dihydroxyphenylethyleneglycol in the cytosol. 3,4-Dihydroxyphenylethyleneglycol:NAD+ oxidoreductase (EC 1.1.1.1), no gene assigned.

Ascorbate and aldarate metabolism
- 2 H2O + NAD + Glucurone -> NADH + 3 H+ + D-Glucarate in the cytosol. D-Glucuronolactone:NAD+ oxidoreductase (EC 1.2.1.3), no gene assigned.
- H2O + L-Galactose 1-phosphate -> Phosphate + H+ + L-Galactose in the cytosol. rxn07489 (EC 3.1.3.-), no gene assigned.

Aminobenzoate degradation
- H2O + 4-Nitrophenyl phosphate -> Phosphate + H+ + PNP in the cytosol. 4-Nitrophenyl phosphate phosphohydrolase (EC 3.1.3.1, 3.1.3.2, 3.1.3.41), no gene assigned.

L-asparagine degradation III (mammalian)
- H2O + N4-(Acetyl-beta-D-glucosaminyl)asparagine <-> L-Aspartate + H+ + N-Acetyl-beta-D-glucosaminylamine in the cytosol. N4-(beta-N-Acetyl-D-glucosaminyl)-L-asparagine amidohydrolase (EC 3.5.1.26), no gene assigned.

arachidonate metabolites biosynthesis
- H2O + Leukotriene C4 <-> L-Glutamate + LTD4 in the cytosol. (5-Glutamyl)-peptide:amino-acid 5-glutamyltransferase (EC 2.3.2.2), no gene assigned.

lactose degradation II
- H2O + 3-Ketolactose -> beta-D-Glucose + 3-Keto-beta-D-galactose in the cytosol. 3-Ketolactose galactohydrolase (EC 3.2.1.23), no gene assigned.

Phenylpropanoid biosynthesis
- H2O + beta-D-Glucosyl-2-coumarinate -> D-Glucose + 2-Coumarinate in the cytosol. beta-D-Glucosyl-2-coumarinate glucohydrolase (EC 3.2.1.21), no gene assigned.

Styrene degradation
- Acetate + Lactoyl-CoA <-> Acetyl-CoA + L-Lactate in the cytosol. rxn03798 (EC 2.8.3.1), no gene assigned.

Butirosin and neomycin biosynthesis
- NADPH + FMN + H+ -> NADP + FMNH2 in the cytosol. FMNH2:NADP+ oxidoreductase (EC 1.5.1.29), no gene assigned.

Limonene and pinene degradation
- H2O + NAD + Perillaldehyde -> NADH + 2 H+ + Perillic acid in the cytosol. Aldehyde:NAD+ oxidoreductase (EC 1.2.1.3), no gene assigned.

Biosynthesis of ansamycins
- ribose-5-phosphate + Aminofructose 6-phosphate -> Sedoheptulose7-phosphate + Iminoerythrose 4-phosphate in the cytosol. sedoheptulose-7-phosphate:D-glyceraldehyde-3-phosphate (EC 2.2.1.1), no gene assigned.

Bisphenol degradation
- Acetate + Quinol -> H2O + 4-Hydroxyphenylacetate in the cytosol. aryl-ester hydrolase (EC 3.1.1.2), no gene assigned.

Naphthalene degradation
- NADH + H+ + 1-Naphthaldehyde -> NAD + 1-Naphthalenemethanol in the cytosol. alcohol:NAD+ oxidoreductase (EC 1.1.1.1), no gene assigned.
- NADH + H+ + 2-Naphthaldehyde -> NAD + (2-Naphthyl)methanol in the cytosol. alcohol:NAD+ oxidoreductase (EC 1.1.1.1), no gene assigned.

Metabolism of xenobiotics by cytochrome P450
- NADP + 1,2-Dihydronaphthalene-1,2-diol -> NADPH + H+ + 1,2-Naphthalenediol in the cytosol. 1,2-Dihydronaphthalene-1,2-diol dehydrogenase (EC 1.3.1.20), no gene assigned.

N-Glycan biosynthesis
- GDP-mannose + Dolichyl phosphate <-> GDP + Dolichyl phosphate D-mannose in the cytosol. GDPmannose:dolichyl-phosphate O-beta-D-mannosyltransferase (EC 2.4.1.83), no gene assigned.

Ether lipid metabolism
- NADPH + H+ + O-Alkylglycerone phosphate -> NADP + 1-Alkyl-sn-glycero-3-phosphate in the cytosol. rxn06663 (EC 1.1.1.101), no gene assigned.
- Acyl-CoA + 1-Alkyl-sn-glycero-3-phosphate -> CoA + 2-Acyl-1-alkyl-sn-glycero-3-phosphate in the cytosol. Acetyl-CoA:1-alkyl-sn-glycero-3-phosphate 2-O-acetyltransferase (EC 2.3.1.51), no gene assigned.

Glycosphingolipid biosynthesis - ganglio series
- H2O + GM2 -> N-Acetyl-D-chondrosamine + GM3 in the cytosol. N-Acetyl-D-galactosaminyl-(N-acetylneuraminyl)-D-galactosyl-D- (EC 3.2.1.52), no gene assigned.

Penicillin and cephalosporin biosynthesis
- H2O + Penam -> H+ + Penicilloic acid in the cytosol. Penicillin hydrolase (EC 3.5.2.6), no gene assigned.

UREA CYCLE
- 2 ATP + NH3 + H2CO3 -> 2 ADP + Phosphate + H+ + Carbamoylphosphate in the cytosol. rxn07456 (EC 6.3.5.5), no gene assigned.

vancomycin resistance I
- H2O + Ala-Ala <-> 2 D-Alanine in the cytosol. D-Ala-D-Ala dipeptidase (EC 3.4.13.22, 3.4.17.14), no gene assigned.

Biosynthesis of unsaturated fatty acids
- NADPH + H+ + 3-Oxostearoyl-CoA -> NADP + 3-Hydroxystearoyl-CoA in the cytosol. rxn07573 (EC 1.1.1.-), no gene assigned.

enterobacterial common antigen biosynthesis
- UDP-N-acetylglucosamine + Undecaprenylphosphate <-> UMP + Undecaprenyl diphospho N-acetyl-glucosamine in the cytosol. UDP-N-acetylglucosamine:undecaprenylphosphate N-acetylglucosamine -1-phosphate transferase (EC 2.7.8.33), no gene assigned.

superpathway of phospholipid biosynthesis I (bacteria)
- Glycerol-3-phosphate + strcoa -> CoA + 1-octadecanoyl-sn-glycerol 3-phosphate in the cytosol. stearoyl-glycerol-3-phosphate O-acyltransferase (EC 2.3.1.15), no gene assigned.

Arachidonic acid metabolism
- Leukotriene C4 + Amino acid <-> LTD4 + 5-L-Glutamyl amino acid in the cytosol. (5-Glutamyl)-peptide:amino-acid 5-glutamyltransferase (EC 2.3.2.2), no gene assigned.

Retinol metabolism
- NADPH + H+ + Retinal -> NADP + Retinol in the cytosol. retinol: NADP+ oxidoreductase (EC 1.1.1.-, 1.1.1.300), no gene assigned.

ketogluconate metabolism
- NADP + L-Sorbosonate <-> NADPH + H+ + 2,5-diketo-D-gluconate in the cytosol. 2-dehydro-L-idonate:NADP+ 5-oxidoreductase (EC 1.1.1.274), no gene assigned.

ATP biosynthesis
- ADP [cytosol] + Phosphate [cytosol] + 4 H+ [extracellularC] -> H2O [cytosol] + ATP [cytosol] + 3 H+ [cytosol]. ATP synthase (four protons for one ATP) (periplasm) (EC 3.6.3.14, 7.1.2.2), no gene assigned.

L-leucine degradation I
- ADP + Phosphate + Isovaleryl-CoA -> ATP + CoA + Isovaleric acid in the cytosol. 4-Methyl-2-oxopentanoate:NAD+ oxidoreductase (EC 1.2.1.25), no gene assigned.